Organism: Brassica oleracea
Source: PlantRegMap
Method: promoter motif matches that lie in conserved elements or pass the FunTFBS conservation filter

Targets with a functional binding site (FunTFBS) (52):
LOC106292171, LOC106293556, LOC106293739, LOC106293909, LOC106294328, LOC106296035, LOC106299661, LOC106301101, LOC106301224, LOC106302117, LOC106303360, LOC106304391, LOC106305896, LOC106306559, LOC106307354, LOC106307356, LOC106309515, LOC106310721, LOC106310924, LOC106311433, LOC106312330, LOC106312485, LOC106312735, LOC106313772, LOC106314147,
LOC106315680, LOC106316593, LOC106316664, LOC106317416, LOC106317515, LOC106317886, LOC106320682, LOC106323879, LOC106323901, LOC106324175, LOC106324195, LOC106324809, LOC106328982, LOC106330095, LOC106331216, LOC106331890, LOC106333838, LOC106334996, LOC106335875, LOC106337501, LOC106341308, LOC106342401, LOC106342592, LOC106343296, LOC106343537,
LOC106344672, LOC106344968

Targets with a motif in a conserved element (369):
LOC106292482, LOC106292759, LOC106292796, LOC106293030, LOC106293246, LOC106293342, LOC106293528, LOC106293671, LOC106294039, LOC106294054, LOC106294111, LOC106294344, LOC106294391, LOC106294412, LOC106294623, LOC106294655, LOC106294657, LOC106294965, LOC106295083, LOC106295381, LOC106295382, LOC106295530, LOC106295846, LOC106295907, LOC106296115,
LOC106296183, LOC106296288, LOC106296821, LOC106296831, LOC106296870, LOC106297903, LOC106297969, LOC106298082, LOC106298212, LOC106298315, LOC106298392, LOC106298409, LOC106298481, LOC106298781, LOC106298850, LOC106298856, LOC106299122, LOC106299147, LOC106299384, LOC106299791, LOC106299908, LOC106299911, LOC106299946, LOC106300013, LOC106300034,
LOC106300112, LOC106300213, LOC106300239, LOC106300241, LOC106300373, LOC106300393, LOC106300455, LOC106300578, LOC106300586, LOC106300648, LOC106300665, LOC106300817, LOC106300917, LOC106300949, LOC106301099, LOC106301237, LOC106301417, LOC106301698, LOC106301706, LOC106302071, LOC106302143, LOC106302182, LOC106302305, LOC106302325, LOC106302804,
LOC106303346, LOC106303498, LOC106303670, LOC106303796, LOC106304087, LOC106304759, LOC106305162, LOC106305705, LOC106305826, LOC106305891, LOC106305933, LOC106305954, LOC106305990, LOC106306030, LOC106306095, LOC106306319, LOC106306361, LOC106306705, LOC106306835, LOC106307064, LOC106307074, LOC106307132, LOC106307238, LOC106307375, LOC106307396,
LOC106307634, LOC106307639, LOC106307751, LOC106307838, LOC106307871, LOC106307985, LOC106308040, LOC106308077, LOC106308198, LOC106308823, LOC106309317, LOC106309416, LOC106309438, LOC106309616, LOC106309702, LOC106309718, LOC106309907, LOC106309977, LOC106310063, LOC106310219, LOC106310509, LOC106310530, LOC106310723, LOC106310958, LOC106311012,
LOC106311520, LOC106311590, LOC106311607, LOC106311825, LOC106311833, LOC106311919, LOC106312114, LOC106312244, LOC106312428, LOC106312436, LOC106312437, LOC106312509, LOC106312705, LOC106312878, LOC106313133, LOC106313205, LOC106313209, LOC106313570, LOC106313723, LOC106313792, LOC106313824, LOC106313952, LOC106313966, LOC106314082, LOC106314087,
LOC106314518, LOC106314624, LOC106314776, LOC106314828, LOC106314842, LOC106315130, LOC106315226, LOC106315423, LOC106315476, LOC106315659, LOC106315678, LOC106315784, LOC106315812, LOC106315984, LOC106316356, LOC106316473, LOC106316670, LOC106317155, LOC106317301, LOC106317388, LOC106317492, LOC106317583, LOC106317633, LOC106317865, LOC106317894,
LOC106317896, LOC106317930, LOC106317940, LOC106318009, LOC106318027, LOC106318029, LOC106318073, LOC106318159, LOC106318239, LOC106318362, LOC106318383, LOC106318386, LOC106318451, LOC106318525, LOC106318537, LOC106318624, LOC106318842, LOC106318909, LOC106318922, LOC106319420, LOC106319588, LOC106319591, LOC106319707, LOC106319727, LOC106319765,
LOC106319784, LOC106319836, LOC106320090, LOC106320132, LOC106320204, LOC106320213, LOC106320449, LOC106320457, LOC106320590, LOC106320757, LOC106320793, LOC106320835, LOC106320843, LOC106320863, LOC106321157, LOC106321823, LOC106322037, LOC106322259, LOC106322573, LOC106322680, LOC106322723, LOC106323119, LOC106323252, LOC106323303, LOC106323456,
LOC106323669, LOC106323694, LOC106323800, LOC106323801, LOC106323851, LOC106324312, LOC106324525, LOC106324759, LOC106325448, LOC106325511, LOC106325660, LOC106325708, LOC106325753, LOC106326235, LOC106326403, LOC106326655, LOC106326674, LOC106326695, LOC106326949, LOC106327098, LOC106327355, LOC106327394, LOC106327546, LOC106327736, LOC106327901,
LOC106327949, LOC106327983, LOC106328178, LOC106328257, LOC106328293, LOC106328388, LOC106328507, LOC106328594, LOC106328911, LOC106328979, LOC106329064, LOC106329146, LOC106329244, LOC106329303, LOC106329399, LOC106329514, LOC106329942, LOC106329964, LOC106330059, LOC106331102, LOC106331184, LOC106331215, LOC106331282, LOC106331385, LOC106331484,
LOC106331487, LOC106331823, LOC106332003, LOC106332036, LOC106332078, LOC106332434, LOC106332464, LOC106332466, LOC106332492, LOC106332693, LOC106332700, LOC106332749, LOC106332760, LOC106333064, LOC106333191, LOC106333296, LOC106333466, LOC106333658, LOC106333783, LOC106334090, LOC106334216, LOC106334268, LOC106334320, LOC106334591, LOC106334886,
LOC106335025, LOC106335187, LOC106335307, LOC106335430, LOC106335507, LOC106335515, LOC106335604, LOC106335613, LOC106335785, LOC106335794, LOC106335857, LOC106335889, LOC106335912, LOC106336109, LOC106336481, LOC106336545, LOC106336722, LOC106336934, LOC106337061, LOC106337536, LOC106337557, LOC106337598, LOC106337704, LOC106337788, LOC106337901,
LOC106338135, LOC106338482, LOC106338816, LOC106339024, LOC106339501, LOC106339520, LOC106339552, LOC106339710, LOC106340064, LOC106340088, LOC106340287, LOC106340401, LOC106340878, LOC106340888, LOC106340986, LOC106340993, LOC106341033, LOC106341103, LOC106341387, LOC106341669, LOC106341815, LOC106341842, LOC106342272, LOC106342275, LOC106342336,
LOC106342444, LOC106342498, LOC106342599, LOC106342698, LOC106343125, LOC106343544, LOC106343563, LOC106343640, LOC106343663, LOC106343938, LOC106344088, LOC106344276, LOC106344508, LOC106344743, orf108b, orf115d, rpl16, TRNAD-GUC, TRNAV-AAC

Regulon: LOC106315525 targets
Product: transcription factor DIVARICATA
